Protein modification > phosphorylation > TKL protein kinase superfamily > URK kinase families > protein kinase (URK-3)
Oryza sativa Japonica Group, MapMan bin assignment (MapMan store resource 541)

Identifier: 18.4.1.29.3
Parent bin: Protein modification > phosphorylation > TKL protein kinase superfamily > URK kinase families

Genes assigned to this bin (1):
- LOC4348390 (probably inactive receptor-like protein kinase At2g46850)
